A KEGG organism pathway
Organism: Leucobacter rhizosphaerae (Prokaryotes > Bacteria > Actinomycetota > Leucobacter)
Genes are placed on KEGG's reference pathway by orthology. The organism may not use every step.

Reactions:
- Xylitol <=> D-Xylulose. Xylitol + NAD+ <=> D-Xylulose + NADH + H+ (R01896, EC 1.1.1.14). Catalysed by L-iditol 2-dehydrogenase: MUN76_09110.
- D-Xylulose <=> D-Xylulose 5-phosphate. ATP + D-Xylulose <=> ADP + D-Xylulose 5-phosphate (R01639, EC 2.7.1.17). Catalysed by xylulokinase: xylB (MUN76_00300), MUN76_10525.
- D-Glucose 1-phosphate => UDP-glucose. UTP + D-Glucose 1-phosphate <=> Diphosphate + UDP-glucose (R00289, EC 2.7.7.9). Catalysed by UTP--glucose-1-phosphate uridylyltransferase: MUN76_13200.
- L-Xylulose <=> L-Xylulose 1-phosphate. ATP + L-Xylulose <=> ADP + L-Xylulose 1-phosphate (R01902, EC 2.7.1.5). Catalysed by rhamnulokinase: MUN76_00350, MUN76_00375.
- L-Xylulose <=> L-Lyxose (R01906, EC 5.3.1.-). Catalysed by L-rhamnose isomerase / sugar isomerase: rhaI (MUN76_00260).
- 5-Dehydro-4-deoxy-D-glucuronate <=> (4S)-4,6-Dihydroxy-2,5-dioxohexanoate (R04383, EC 5.3.1.17). Catalysed by 4-deoxy-L-threo-5-hexosulose-uronate ketol-isomerase: kduI (MUN76_08955).
- 2-Dehydro-3-deoxy-D-gluconate <=> (4S)-4,6-Dihydroxy-2,5-dioxohexanoate. 2-Dehydro-3-deoxy-D-gluconate + NAD+ <=> (4S)-4,6-Dihydroxy-2,5-dioxohexanoate + NADH + H+ (R01542, EC 1.1.1.127). Catalysed by 2-dehydro-3-deoxy-D-gluconate 5-dehydrogenase: MUN76_08915.
- D-Ribulose 5-phosphate <=> D-Xylulose 5-phosphate (R01529, EC 5.1.3.1). Catalysed by ribulose-phosphate 3-epimerase: rpe (MUN76_03640).
- Ribitol <=> D-Ribulose. Ribitol + NAD+ <=> D-Ribulose + NADH + H+ (R01895, EC 1.1.1.56). Catalysed by ribitol 2-dehydrogenase: MUN76_00340.

Name of this pathway: Pentose and glucuronate interconversions - Leucobacter rhizosphaerae
KEGG pathway lrp00040
Class: Metabolism > Carbohydrate metabolism
